# Lrrc73
Organism: Mus musculus (translated from human by orthology)
Identifier: B2RWC4

Regulation collected from pathway and interaction resources:
Binding partners, no direction known: Znf574 [HINT, HuRI; PMID 33961781]